# Phytohormone action > cytokinin > perception and signal transduction > A-type ARR response negative regulator

Organism: Populus trichocarpa
Source: MapMan bin assignment (PLAZA 5.0)

Genes assigned to this bin (11):
LOC127904845, LOC18102382, LOC7459242, LOC7462538, LOC7462788, LOC7464108, LOC7466460, LOC7469072, LOC7473567, LOC7476846, LOC7494641

Identifier: 11.4.2.5
Parent bin: Phytohormone action > cytokinin > perception and signal transduction
